Organism: Mycolicibacterium thermoresistibile ATCC 19527. Proteins placed by automatic annotation (unreviewed entries).

Sub-pathway: (R)-pantoate from 3-methyl-2-oxobutanoate
Step 1 of 2: 3-methyl-2-oxobutanoate hydroxymethyltransferase (EC 2.1.2.11). Genes: panB (KEK_05967, G7CDY5)
  (6R)-5,10-methylene-5,6,7,8-tetrahydrofolate + 3-methyl-2-oxobutanoate + H2O = 2-dehydropantoate + (6S)-5,6,7,8-tetrahydrofolate [RHEA:11824]

Sub-pathway: beta-alanine from L-aspartate
Step 1 of 1: aspartate 1-decarboxylase (EC 4.1.1.11). Genes: panD (KEK_07917, G7CF14)
  L-aspartate + H(+) = beta-alanine + CO2 [RHEA:19497]

Sub-pathway: (R)-pantothenate from (R)-pantoate and beta-alanine
Step 1 of 1: pantoate--beta-alanine ligase (AMP-forming) (EC 6.3.2.1). Genes: panC (KEK_07922, G7CF15)
  (R)-pantoate + beta-alanine + ATP = (R)-pantothenate + AMP + diphosphate + H(+) [RHEA:10912]

Pathway: (R)-pantothenate biosynthesis (cofactor biosynthesis) in Mycolicibacterium thermoresistibile ATCC 19527.
